Arginine biosynthesis - Seriola lalandi dorsalis (Yellowtail amberjack)
KEGG pathway slal00220
Organism: Seriola lalandi dorsalis (Yellowtail amberjack) (Eukaryotes > Animals > Fishes > other Teleostei)
Derived from the reference map by orthology, which does not show that the pathway is active here.
Class: Metabolism > Amino acid metabolism

[Urea cycle (module M00029, complete in this genome)]
Step 1: Ammonia => Carbamoyl phosphate. 2 ATP + Ammonia + CO2 + H2O <=> 2 ADP + Orthophosphate + Carbamoyl phosphate (R00149, EC 6.3.4.16). Catalysed by carbamoyl-phosphate synthase (ammonia): cps1 (111662716).
Step 2: Carbamoyl phosphate + L-Ornithine => L-Citrulline. Carbamoyl phosphate + L-Ornithine <=> Orthophosphate + L-Citrulline (R01398, EC 2.1.3.3). Catalysed by ornithine carbamoyltransferase: otc (111662043).
Step 3: L-Citrulline + L-Aspartate => N-(L-Arginino)succinate. ATP + L-Citrulline + L-Aspartate <=> AMP + Diphosphate + N-(L-Arginino)succinate (R01954, EC 6.3.4.5). Catalysed by argininosuccinate synthase: ass1 (111664832).
Step 4: N-(L-Arginino)succinate => L-Arginine + Fumarate. N-(L-Arginino)succinate <=> Fumarate + L-Arginine (R01086, EC 4.3.2.1). Catalysed by argininosuccinate lyase: asl (111647477).
Step 5: L-Arginine => L-Ornithine + Urea. L-Arginine + H2O <=> L-Ornithine + Urea (R00551, EC 3.5.3.1). Catalysed by arginase: arg2 (111646803), arg1 (111657045), 111670607.

[Ornithine-ammonia cycle (module M00978, partly present)]
Step 1: Ammonia => L-Glutamine. ATP + L-Glutamate + Ammonia <=> ADP + Orthophosphate + L-Glutamine (R00253, EC 6.3.1.2). Catalysed by glutamine synthetase: 111650123, 111653534, glulb (111662623).
Step 2: L-Glutamine => Carbamoyl phosphate. 2 ATP + L-Glutamine + HCO3- + H2O <=> 2 ADP + Orthophosphate + L-Glutamate + Carbamoyl phosphate (R00575, EC 6.3.5.5). Catalysed by carbamoyl-phosphate synthase / aspartate carbamoyltransferase / dihydroorotase: cad (111672610).
Step 3: Carbamoyl phosphate => L-Citrulline. Reaction R01398 (otc), as in step 2 of module M00029.
Step 4: L-Citrulline => N-(L-Arginino)succinate. Reaction R01954 (ass1), as in step 3 of module M00029.
Step 5: N-(L-Arginino)succinate => L-Arginine. Reaction R01086 (asl), as in step 4 of module M00029.
Step 6: L-Arginine => CO2 + Ammonia. Reaction R13308. No gene is listed for this step.

[Further reactions]
  L-Glutamate => N-Acetyl-L-glutamate. Acetyl-CoA + L-Glutamate <=> CoA + N-Acetyl-L-glutamate (R00259, EC 2.3.1.1). Catalysed by N-acetylglutamate synthase: nags (111662410).
  N-Acetylornithine => L-Ornithine. N-Acetylornithine + H2O <=> Acetate + L-Ornithine (R00669, EC 3.5.1.14). Catalysed by aminoacylase: acy1 (111660709).
  L-Glutamate <=> Ammonia. L-Glutamate + NAD+ + H2O <=> 2-Oxoglutarate + Ammonia + NADH + H+ (R00243, EC 1.4.1.3). Catalysed by glutamate dehydrogenase (NAD(P)+): glud1b (111655241), glud1a (111656745).
  L-Glutamate <=> Ammonia. L-Glutamate + NADP+ + H2O <=> 2-Oxoglutarate + Ammonia + NADPH + H+ (R00248, EC 1.4.1.3). Catalysed by glutamate dehydrogenase (NAD(P)+): glud1b, glud1a.
  L-Arginine <=> L-Citrulline. 2 L-Arginine + 4 Oxygen + 3 NADPH + 3 H+ <=> 2 Nitric oxide + 2 L-Citrulline + 3 NADP+ + 4 H2O (R00557, EC 1.14.13.39). Catalysed by nitric-oxide synthase, brain: nos1 (111663111).
  L-Glutamine => Ammonia. L-Glutamine + H2O <=> L-Glutamate + Ammonia (R00256, EC 3.5.1.2, 6.3.5.5). Catalysed by glutaminase: 111649593, 111655005, gls2b (111655096), glsb (111667432), glsa (111672443); carbamoyl-phosphate synthase / aspartate carbamoyltransferase / dihydroorotase: cad.
  2-Oxoglutarate => L-Glutamate. L-Alanine + 2-Oxoglutarate <=> Pyruvate + L-Glutamate (R00258, EC 2.6.1.2). Catalysed by alanine transaminase: gpt (111652945), 111662882, 111671632, 111671698.
  2-Oxoglutarate => L-Glutamate. L-Aspartate + 2-Oxoglutarate <=> Oxaloacetate + L-Glutamate (R00355, EC 2.6.1.1). Catalysed by aspartate aminotransferase, cytoplasmic: got1l1 (111644964), got1 (111654659), 111656203; aspartate aminotransferase, mitochondrial: got2 (111646268).

[Modules complete in this genome]
  Urea cycle (M00029)
  Arginine biosynthesis, ornithine => arginine (M00844)
